# Carbohydrate metabolism > starch metabolism > degradation > phosphorylation > dikinase regulator (ESV1)

Organism: Lonicera japonica
Source: MapMan bin assignment (PLAZA 5.0)

Genes assigned to this bin (1):
- Lj4A805T24

Identifier: 3.2.3.1.3
Parent bin: Carbohydrate metabolism > starch metabolism > degradation > phosphorylation
